Lipoprotein biosynthesis (diacylglyceryl transfer) in Desulfamplus magnetovallimortis

Class: Protein modification. Proteins placed by automatic annotation (unreviewed entries).

Member: phosphatidylglycerol--prolipoprotein diacylglyceryl transferase (EC 2.5.1.145). Genes: lgt (MTBBW1_110004, A0A1W1H5G9)
  L-cysteinyl-[prolipoprotein] + a 1,2-diacyl-sn-glycero-3-phospho-(1'-sn-glycerol) = an S-1,2-diacyl-sn-glyceryl-L-cysteinyl-[prolipoprotein] + sn-glycerol 1-phosphate + H(+) [RHEA:56712]
